A KEGG organism pathway
Organism: Nonlabens ponticola (Prokaryotes > Bacteria > Bacteroidota > Nonlabens)
Projected from a reference pathway through KEGG orthologs, so not all of it need apply to this organism.
Only part of this genome's gene assignments is listed here.

Genes
* xth (EJ995_02950): exodeoxyribonuclease III [K01142; EC 3.1.11.2]
* ligA (EJ995_07105): DNA ligase (NAD+) [K01972; EC 6.5.1.2]
* polA (EJ995_01250): DNA polymerase I [K02335; EC 2.7.7.7]
* mutY (EJ995_03095): A/G-specific adenine glycosylase [K03575; EC 3.2.2.31]
* recJ (EJ995_03440): single-stranded-DNA-specific exonuclease [K07462; EC 3.1.-.-]

This pathway is Base excision repair - Nonlabens ponticola.
KEGG pathway noj03410
Class: Genetic Information Processing > Replication and repair
